One subsystem of AGORA2 Novosphingobium aricivorans DSM 12444, a genome-scale metabolic model of Novosphingobium aricivorans DSM 12444, version 2.01: 28 reactions and 20 genes.
Reactions are grouped by the subsystem they have in other AGORA2 strains.

1. Cobinamide adenyltransferase, EC 2.5.1.17
   ATP + Cobinamide + H+ ⇌ Adenosyl cobinamide + triphosphate(5-)  (cytoplasm)
   Genes: SARO_RS01660

2. Adenosyl cobinamide kinase, EC 2.7.1.156
   Adenosyl cobinamide + ATP → Adenosyl cobinamide phosphate + ADP + H+  (cytoplasm)
   Genes: SARO_RS01615

3. Adenosyl cobinamide phosphate guanyltransferase, EC 2.7.1.156
   Adenosyl cobinamide phosphate + GTP + H+ → Adenosine-GDP-cobinamide + Diphosphate  (cytoplasm)
   Genes: SARO_RS01615

4. Adenosylcobalamin 5-phosphate synthase, EC 3.1.3.73
   Adenosine-GDP-cobinamide + N1-(alpha-D-ribosyl)-5,6-dimethylbenzimidazole → Adenosylcobalamin + GMP + H+  (cytoplasm)
   Genes: SARO_RS01635

5. Adenosyl cobinamide kinase (GTP), EC 2.7.1.156
   Adenosyl cobinamide + GTP → Adenosyl cobinamide phosphate + GDP + H+  (cytoplasm)
   Genes: SARO_RS01615

6. cobaltochelatase, EC 6.6.1.2
   ATP + Co2+ + H2O + Hydrogenobyrinate a,c diamide → ADP + Cob(II)yrinate a,c diamide + 3 H+ + phosphate  (cytoplasm)
   Genes: SARO_RS14660 or SARO_RS12020

7. cob(II)yrinic acid a,c-diamide reductase, EC 1.16.8.1
   2 Cob(II)yrinate a,c diamide + NADH → 2 Cob(I)yrinate a,c diamide + H+ + NAD+  (cytoplasm)
   Genes: SARO_RS01655

8. cob(I)yrinic acid a,c-diamide adenosyltransferase, EC 2.5.1.17
   ATP + Cob(I)yrinate a,c diamide + H+ → Adenosyl cobyrinate diamide + triphosphate(5-)  (cytoplasm)
   Genes: SARO_RS01660

9. adenosylcobyric acid synthase (glutamine-hydrolysing), EC 6.3.5.10
   Adenosyl cobyrinate diamide + 4 ATP + 4 L-glutamine + 4 H2O → adenosyl-cobyric acid + 4 ADP + 4 L-glutamate + 4 H+ + 4 phosphate  (cytoplasm)
   Genes: SARO_RS01620

10. adenosylcobinamide-phosphate synthase, EC 6.3.1.10
   adenosyl-cobyric acid + 1-Aminopropan-2-ol + ATP → Adenosyl cobinamide + ADP + H+ + phosphate  (cytoplasm)
   Genes: SARO_RS01625

11. adenosylcobinamide-phosphate synthase, EC 6.3.1.10
   adenosyl-cobyric acid + D-1-Aminopropan-2-ol O-phosphate + ATP → Adenosyl cobinamide phosphate + ADP + H+ + phosphate  (cytoplasm)
   Genes: SARO_RS01625

12. precorrin-2 C20-methyltransferase, EC 2.1.1.130
   S-Adenosyl-L-methionine + cobalt-precorrin 2 → S-Adenosyl-L-homocysteine + cobalt-precorrin 3 + H+  (cytoplasm)
   Genes: SARO_RS01700

13. S adenosyl L methionine precorrin 1 C methyltransferase
   S-Adenosyl-L-methionine + Precorrin 1 ⇌ S-Adenosyl-L-homocysteine + dihydrosirohydrochlorin  (cytoplasm)
   Genes: SARO_RS13575 or SARO_RS12885 or SARO_RS15030

14. S adenosyl L methionine uroporphyrinogen III C methyltransferase
   S-Adenosyl-L-methionine + Uroporphyrinogen III ⇌ S-Adenosyl-L-homocysteine + H+ + Precorrin 1  (cytoplasm)
   Genes: SARO_RS12885 or SARO_RS15030 or SARO_RS13575

15. precorrin-2 C20-methyltransferase, EC 2.1.1.130
   S-Adenosyl-L-methionine + dihydrosirohydrochlorin → S-Adenosyl-L-homocysteine + H+ + Precorrin 3 A  (cytoplasm)
   Genes: SARO_RS01700

16. Cobalamin biosynthesis protein CobG, EC 1.14.13.83
   H+ + 0.5 O2 + Precorrin 3 A → Precorrin 3B  (cytoplasm)
   Genes: SARO_RS01710

17. precorrin-3B C17-methyltransferase, EC 2.1.1.131
   S-Adenosyl-L-methionine + Precorrin 3B → S-Adenosyl-L-homocysteine + 3 H+ + Precorrin 4  (cytoplasm)
   Genes: SARO_RS01695

18. precorrin-4 C11-methyltransferase, EC 2.1.1.133
   S-Adenosyl-L-methionine + Precorrin 4 → S-Adenosyl-L-homocysteine + H+ + Precorrin 5  (cytoplasm)
   Genes: SARO_RS01675

19. Precorrin 5 <=> Precorrin 6X, EC 2.1.1.152
   S-Adenosyl-L-methionine + H2O + Precorrin 5 → Acetate + S-Adenosyl-L-homocysteine + H+ + Precorrin 6A  (cytoplasm)
   Genes: SARO_RS01665

20. sirohydrochlorin dehydrogenase (NAD), EC 1.3.1.76, 2.1.1.107
   dihydrosirohydrochlorin + NAD+ → H+ + NADH + sirohydrochlorin  (cytoplasm)

21. sirohydrochlorin ferrochelatase, EC 2.1.1.107, 1.3.1.76, 4.99.1.4
   Fe2+ + sirohydrochlorin → 3 H+ + Siroheme  (cytoplasm)
   Genes: SARO_RS13575

22. precorrin-3B C17-methyltransferase, EC 2.1.1.131
   S-Adenosyl-L-methionine + cobalt-precorrin 3 → S-Adenosyl-L-homocysteine + cobalt-precorrin 4  (cytoplasm)
   Genes: SARO_RS01695

23. precorrin-4 C11-methyltransferase, EC 2.1.1.133
   S-Adenosyl-L-methionine + cobalt-precorrin 4 → S-Adenosyl-L-homocysteine + cobalt-precorrin 5 + H+  (cytoplasm)
   Genes: SARO_RS01675

24. precorrin-8X methylmutase, EC 5.4.1.2
   cobalt-precorrin 8 ⇌ Cobyrinate  (cytoplasm)
   Genes: SARO_RS01705

25. Oxygen Independent coproporphyrinogen-III oxidase, EC 1.3.99.22
   2 S-Adenosyl-L-methionine + Coproporphyrinogen III → 2 CO2 + 2 5-Deoxyadenosine + 2 L-methionine + Protoporphyrinogen IX  (cytoplasm)
   Genes: SARO_RS12950

26. precorrin-8X methylmutase, EC 5.4.1.2
   H+ + Precorrin 8 → Hydrogenobyrinate  (cytoplasm)
   Genes: SARO_RS01705

27. alpha-ribazole 5-phosphate phosphatase, EC 3.1.3.-
   N1-(5-Phospho-alpha-D-ribosyl)-5,6-dimethylbenzimidazole + H2O → phosphate + N1-(alpha-D-ribosyl)-5,6-dimethylbenzimidazole  (cytoplasm)
   Genes: SARO_RS01640

28. threonine-phosphate decarboxylase, EC 4.1.1.81
   H+ + L-Threonine O-3-phosphate → D-1-Aminopropan-2-ol O-phosphate + CO2  (cytoplasm)
   Genes: SARO_RS01630

Genes: SARO_RS01615, SARO_RS01625, SARO_RS01620, SARO_RS01635, SARO_RS01660, SARO_RS14660, SARO_RS12020, SARO_RS01700, SARO_RS01695, SARO_RS01675, SARO_RS01705, SARO_RS12950, SARO_RS01655, SARO_RS13575, SARO_RS12885, SARO_RS15030, SARO_RS01710, SARO_RS01665, SARO_RS01640, SARO_RS01630

Subsystem: Vitamin B12 metabolism